Lmx1b
Organism: Mus musculus (translated from human by orthology)
Evidence: text mining, prediction, high-throughput screens or automatic expansion of pathway diagrams; not curated as such by hand
Identifier: A0A6I8MWW7

Text-mined or predicted regulation:
Lmx1b induces transcription of Lmx1b [ExTRI; PMID 17166916, 24785190]
Nkx2-2 induces transcription of Lmx1b [ExTRI; PMID 19607821]
Sox3 represses transcription of Lmx1b [GEREDB; PMID 20043898]
Transcription factors without a cited paper, each regulates transcription of Lmx1b: Cebpa, Ctcf, E2f1, Egr1, Esr1, Ets1, Fos, Gata3, Hnf4a, Mitf, Prdm14, Sox2, Stat1, Tal1, Znf263 [PAZAR, DoRothEA confidence D]; Ctbp2, Suz12 [ENCODE-proximal]; Tfap2c [ARACNe-GTEx, PAZAR, DoRothEA confidence D]